EMBL GEMs Ahrensia kielensis DSM 5890: Valine, leucine, and isoleucine metabolism
Organism: Ahrensia kielensis DSM 5890
19 reactions and 20 genes.
The model file names no subsystems; reactions are grouped by the subsystem or pathway that their identifiers have in BiGG, VMH, KEGG or MetaCyc, so a group may be only a fragment of its pathway.

1. 3-hydroxyisobutyryl-CoA hydrolase (3HBCOAHL), EC 3.1.2.4
   H2O + (S)-3-Hydroxyisobutyryl-CoA => CoA + H+ + 3-Hydroxy-2-methylpropanoate  (cytosol)

2. 3-hydroxyisobutyrate dehydrogenase (HIBDkt), EC 1.1.1.35
   NAD+ + 3-Hydroxy-2-methylpropanoate => H+ + NADH + (S)-Methylmalonate semialdehyde  (cytosol)
   Genes: WP_018690007.1 or WP_026317277.1

3. Acetolactate synthase (ACLS), EC 2.2.1.6
   H+ + 2 Pyruvate => (S)-2-Acetolactate + CO2  (cytosol)
   Genes: WP_018688382.1 and WP_041951599.1

4. Ketol-acid reductoisomerase (2,3-dihydroxy-3-methylbutanoate) (KARA1), EC 1.1.1.86
   (R)-2,3-Dihydroxy-3-methylbutanoate + NADP+ <=> (S)-2-Acetolactate + H+ + NADPH  (cytosol)
   Genes: WP_018688376.1

5. Acyl CoA dehydrogenase  isobutyryl CoA (ACOADH2), EC 1.3.99.2
   O2 + 2 Isobutyryl-CoA => 2 H2O + 2 2-Methylprop-2-enoyl-CoA  (cytosol)
   Genes: WP_018688519.1

6. Dihydroxy-acid dehydratase (2,3-dihydroxy-3-methylbutanoate) (DHAD1), EC 4.2.1.9
   (R)-2,3-Dihydroxy-3-methylbutanoate => 3-Methyl-2-oxobutanoate + H2O  (cytosol)
   Genes: WP_018687419.1 or WP_018689845.1 or WP_018690447.1 or WP_026317441.1

7. 2-isopropylmalate synthase (IPPS), EC 2.3.3.13
   3-Methyl-2-oxobutanoate + Acetyl-CoA + H2O => 3-Carboxy-3-hydroxy-4-methylpentanoate + CoA + H+  (cytosol)
   Genes: WP_018687466.1 or WP_018690094.1

8. 2-isopropylmalate hydratase (IPPMIb), EC 4.2.1.33
   2-Isopropylmaleate + H2O <=> 3-Carboxy-3-hydroxy-4-methylpentanoate  (cytosol)
   Genes: WP_018689912.1 or (WP_018689785.1 and WP_018689912.1)

9. Valine transaminase (VALTA), EC 2.6.1.6
   2-Oxoglutarate + L-Valine <=> 3-Methyl-2-oxobutanoate + L-Glutamate  (cytosol)
   Genes: WP_018687317.1 or WP_018690049.1

10. Isoleucine transaminase (ILETA), EC 2.6.1.42
   2-Oxoglutarate + L-Isoleucine <=> (S)-3-Methyl-2-oxopentanoate + L-Glutamate  (cytosol)
   Genes: WP_018687317.1 or WP_018690049.1

11. Leucine transaminase (LEUTA), EC 2.6.1.67
   2-Oxoglutarate + L-Leucine <=> 4-Methyl-2-oxopentanoate + L-Glutamate  (cytosol)
   Genes: WP_018687317.1

12. Leucine transaminase (irreversible) (LEUTAi), EC 2.6.1.67
   4-Methyl-2-oxopentanoate + L-Glutamate => 2-Oxoglutarate + L-Leucine  (cytosol)
   Genes: WP_018687317.1 or WP_018690049.1

13. 3-isopropylmalate dehydrogenase (IPMD), EC 1.1.1.85
   3-Carboxy-2-hydroxy-4-methylpentanoate + NAD+ => 3-Carboxy-4-methyl-2-oxopentanoate + H+ + NADH  (cytosol)
   Genes: WP_018689297.1 or WP_018689783.1

14. 2-Oxo-4-methyl-3-carboxypentanoate decarboxylation (OMCDC), EC 1.1.1.85
   3-Carboxy-4-methyl-2-oxopentanoate + H+ => 4-Methyl-2-oxopentanoate + CO2  (cytosol)
   Genes: WP_018689297.1 (can also be spontaneous)

15. 3-isopropylmalate dehydratase (IPPMIa), EC 4.2.1.33
   3-Carboxy-2-hydroxy-4-methylpentanoate <=> 2-Isopropylmaleate + H2O  (cytosol)
   Genes: WP_018689912.1 or (WP_018689785.1 and WP_018689912.1)

16. L-threonine deaminase (THRD_L), EC 4.3.1.19
   L-Threonine => 2-Oxobutanoate + Ammonium  (cytosol)
   Genes: WP_018687630.1 or WP_018688069.1

17. 2-aceto-2-hydroxybutanoate synthase (ACHBS), EC 2.2.1.6
   2-Oxobutanoate + H+ + Pyruvate => (S)-2-Aceto-2-hydroxybutanoate + CO2  (cytosol)
   Genes: WP_018688382.1 and WP_041951599.1

18. Ketol-acid reductoisomerase (2-Acetolactate) (KARA2), EC 1.1.1.86
   (S)-2-Aceto-2-hydroxybutanoate + H+ + NADPH <=> (R)-2,3-Dihydroxy-3-methylpentanoate + NADP+  (cytosol)
   Genes: WP_018688376.1

19. Dihydroxy-acid dehydratase (2,3-dihydroxy-3-methylpentanoate) (DHAD2), EC 4.2.1.9
   (R)-2,3-Dihydroxy-3-methylpentanoate => (S)-3-Methyl-2-oxopentanoate + H2O  (cytosol)
   Genes: WP_018687419.1 or WP_018689845.1 or WP_018690447.1 or WP_026317441.1